Organism: Poecilia reticulata. Proteins placed by automatic annotation (unreviewed entries).

Sub-pathway: S-methyl-5-thio-alpha-D-ribose 1-phosphate from S-methyl-5'-thioadenosine (phosphorylase route)
Step 1 of 1: S-methyl-5'-thioadenosine phosphorylase (EC 2.4.2.28). Genes: MTAP (A0A3P9NGK1)
  S-methyl-5'-thioadenosine + phosphate = 5-(methylsulfanyl)-alpha-D-ribose 1-phosphate + adenine [RHEA:11852]

Sub-pathway: L-methionine from S-methyl-5-thio-alpha-D-ribose 1-phosphate
Step 2 of 6: methylthioribulose 1-phosphate dehydratase (EC 4.2.1.109). Genes: APIP (A0A3P9N5P4)
  5-(methylsulfanyl)-D-ribulose 1-phosphate = 5-methylsulfanyl-2,3-dioxopentyl phosphate + H2O [RHEA:15549]
Step 3 of 6: acireductone synthase (EC 3.1.3.77). Genes: ENOPH1 (A0A3P9PY04)
  5-methylsulfanyl-2,3-dioxopentyl phosphate + H2O = 1,2-dihydroxy-5-(methylsulfanyl)pent-1-en-3-one + phosphate [RHEA:21700]
Step 5 of 6: acireductone dioxygenase (Fe(2+)-requiring) (EC 1.13.11.54); acireductone dioxygenase (Ni(2+)-requiring) (EC 1.13.11.53). Genes: ADI1 (A0A3P9N563)
  1,2-dihydroxy-5-(methylsulfanyl)pent-1-en-3-one + O2 = 4-methylsulfanyl-2-oxobutanoate + formate + 2 H(+) [RHEA:24504]
  1,2-dihydroxy-5-(methylsulfanyl)pent-1-en-3-one + O2 = 3-(methylsulfanyl)propanoate + CO + formate + 2 H(+) [RHEA:14161]

Pathway: L-methionine biosynthesis via salvage pathway (amino-acid biosynthesis) in Poecilia reticulata.
